Organism: Paucimonas lemoignei. Proteins placed by automatic annotation (unreviewed entries).

Sub-pathway: L-valine from pyruvate
Step 1 of 4: acetolactate synthase (EC 2.2.1.6). Genes: EDC30_101559 (A0A4R3I213), EDC30_101560 (A0A4R3I3H6)
  2 pyruvate + H(+) = (2S)-2-acetolactate + CO2 [RHEA:25249]
Step 2 of 4: ketol-acid reductoisomerase (NADP(+)) (EC 1.1.1.86); ketol-acid reductoisomerase [NAD(P)(+)] (EC 1.1.1.383). Genes: ilvC (EDC30_101558, A0A4R3I413)
  (2R)-2,3-dihydroxy-3-methylbutanoate + NADP(+) = (2S)-2-acetolactate + NADPH + H(+) [RHEA:22068]
  (2R,3R)-2,3-dihydroxy-3-methylpentanoate + NADP(+) = (S)-2-ethyl-2-hydroxy-3-oxobutanoate + NADPH + H(+) [RHEA:13493]
Step 3 of 4: dihydroxy-acid dehydratase (EC 4.2.1.9). Genes: ilvD (EDC30_10896, A0A4R3HSN7)
  (2R)-2,3-dihydroxy-3-methylbutanoate = 3-methyl-2-oxobutanoate + H2O [RHEA:24809]
  (2R,3R)-2,3-dihydroxy-3-methylpentanoate = (S)-3-methyl-2-oxopentanoate + H2O [RHEA:27694]
Step 4 of 4: branched-chain-amino-acid transaminase (EC 2.6.1.42). Genes: ilvE (EDC30_1078, A0A4R3HVG1)
  L-leucine + 2-oxoglutarate = 4-methyl-2-oxopentanoate + L-glutamate [RHEA:18321]
  L-valine + 2-oxoglutarate = 3-methyl-2-oxobutanoate + L-glutamate [RHEA:24813]
  L-isoleucine + 2-oxoglutarate = (S)-3-methyl-2-oxopentanoate + L-glutamate [RHEA:24801]

Pathway: L-valine biosynthesis (amino-acid biosynthesis) in Paucimonas lemoignei.
